A KEGG organism pathway
Organism: Pieris napi (green-veined white) (Eukaryotes > Animals > Insects > Lepidoptera)
The steps and any description are KEGG's general ones. This genome's genes are matched to them by orthology.

Interactions and regulation (reference wiring, genes placed by orthology):
- Key: -> activation, -| inhibition, => induced expression, =| repressed expression, --- binding, -+- dissociation, ..> indirect effect, -/- lost interaction, ... state change.
- Fng -> N (inhibition)
- N is linked to Su(H) via Notch intracellular domain
- Su(H) --- Bx42
- Su(H) => Hey
- Delta -> N
- Ser -> N (inhibition)
- Tace -> N
- numb -| N
- the complex of aph-1 + Psn + pen-2 -> N
- nej/Gcn5 -> Su(H)
- dsh -| N
- the complex of HDAC1 + CtBP + H -| Su(H)
- the complex of HDAC1 + Gro/125050247 [GRO] + H -| Su(H)
- the complex of HDAC1 + 125053200 [CIR] -| Su(H)
- Atx-1 -| Su(H)

Genes:
- Delta (125051732): neurogenic locus protein delta [K06051]
- Ser (125054616): protein serrate [K06052]
- Fng (125049669): fringe glycosyltransferase [K05948; EC 2.4.1.222]
- N (125063141): neurogenic locus Notch protein isoform X1 [K02599]
- Su(H) (125055868): suppressor of hairless protein [K06053]
- Hey (125059748): hairy/enhancer-of-split related with YRPW motif protein [K09091]
- dsh (125058632): segment polarity protein dishevelled homolog DVL-3 [K02353]
- numb (125051434): protein numb isoform X1 [K06057]
- Tace (125050368): ADAM 17-like protease [K06059; EC 3.4.24.86]
- Psn (125049336): presenilin-1 isoform X1 [K04505; EC 3.4.23.-]
- pen-2 (125055122): gamma-secretase subunit pen-2 [K06170]
- aph-1 (125050825): gamma-secretase subunit Aph-1 [K06172]
- nej (125059016): CREB-binding protein isoform X1 [K04498; EC 2.3.1.48]
- Gcn5 (125051800): histone acetyltransferase KAT2A isoform X1 [K06062; EC 2.3.1.48]
- Bx42 (125052556): puff-specific protein Bx42 [K06063]
- H (125054276): protein hairless [K06064]
- CtBP (125054265): C-terminal-binding protein [K04496; EC 1.1.1.428]
- Gro (125050105): protein groucho-like isoform X1 [K04497]
- 125050247: protein groucho-like isoform X1 [K04497]
- 125053200: corepressor interacting with RBPJ 1 [K06066]
- HDAC1 (125048758): histone deacetylase HDAC1 [K06067; EC 3.5.1.98]
- Atx-1 (125056458): ataxin-1-like [K23616]

Name of this pathway: Notch signaling pathway - Pieris napi (green-veined white)
KEGG pathway pnap04330
Class: Environmental Information Processing > Signal transduction

The Notch signaling pathway is an evolutionarily conserved, intercellular signaling mechanism essential for proper embryonic development in all metazoan organisms in the Animal kingdom. The Notch proteins (Notch1-Notch4 in vertebrates) are single-pass receptors that are activated by the Delta (or Delta-like) and Jagged/Serrate families of membrane-bound ligands. They are transported to the plasma membrane as cleaved, but otherwise intact polypeptides. Interaction with ligand leads to two additional proteolytic cleavages that liberate the Notch intracellular domain (NICD) from the plasma membrane. The NICD translocates to the nucleus, where it forms a complex with the DNA binding protein CSL, displacing a histone deacetylase (HDAc)-co-repressor (CoR) complex from CSL. Components of an activation complex, such as MAML1 and histone acetyltransferases (HATs), are recruited to the NICD-CSL complex, leading to the transcriptional activation of Notch target genes.
